EMBL GEMs Smaragdicoccus niigatensis DSM 44881 NBRC 103563: Alternate Carbon Metabolism
Organism: Smaragdicoccus niigatensis DSM 44881 NBRC 103563
70 reactions and 69 genes.
The model file names no subsystems; reactions are grouped by the subsystem or pathway that their identifiers have in BiGG, VMH, KEGG or MetaCyc, so a group may be only a fragment of its pathway.

1. S-Propane-1,2-diol facilitated transport (12PPDt)
   (S)-Propane-1,2-diol [extracellular space] <=> (S)-Propane-1,2-diol [cytosol]
   Genes: WP_018158568.1

2. Lacaldehyde reductase (S-propane-1,2-diol forming) (LCARS), EC 1.1.1.77
   H+ + L-Lactaldehyde + Nicotinamide adenine dinucleotide - reduced <=> (S)-Propane-1,2-diol + Nicotinamide adenine dinucleotide  (cytosol)
   Genes: WP_018161971.1

3. 3-hydroxycinnamate hydroxylase (3HCINNMH), EC 1.14.13.127
   3-hydroxycinnamic acid + H+ + Nicotinamide adenine dinucleotide - reduced + O2 => 2,3-dihydroxicinnamic acid + H2O + Nicotinamide adenine dinucleotide  (cytosol)
   Genes: WP_018158779.1

4. 2,3-dihydroxycinnamate 1,2-dioxygenase (DHCINDO), EC 1.13.11.16
   2,3-dihydroxicinnamic acid + O2 => H+ + 2-hydroxy-6-ketononatrienedioate  (cytosol)

5. 2-hydroxy-6-ketononotrienedioate hydrolase (HKNTDH), EC 3.7.1.14
   H2O + 2-hydroxy-6-ketononatrienedioate => Fumarate + H+ + 2-Oxopent-4-enoate  (cytosol)
   Genes: WP_018158780.1

6. 2-oxopent-4-enoate hydratase (OP4ENH), EC 4.2.1.80
   H2O + 2-Oxopent-4-enoate => 4-Hydroxy-2-oxopentanoate  (cytosol)
   Genes: WP_018158778.1

7. 4-hydroxy-2-oxopentanoate aldolase (HOPNTAL), EC 4.1.3.39
   4-Hydroxy-2-oxopentanoate => Acetaldehyde + Pyruvate  (cytosol)
   Genes: WP_018158776.1

8. Aldehyde dehydrogenase (acetaldehyde, NAD) (ALDD2x), EC 1.2.1.5
   Acetaldehyde + H2O + Nicotinamide adenine dinucleotide => Acetate + 2 H+ + Nicotinamide adenine dinucleotide - reduced  (cytosol)
   Genes: WP_018158553.1 or WP_018159217.1 or WP_018159963.1 or WP_018161979.1 or WP_018162074.1 or WP_018162897.1 or WP_026306046.1

9. Aldehyde dehydrogenase (acetaldehyde, NADP) (ALDD2y), EC 1.2.1.5
   Acetaldehyde + H2O + Nicotinamide adenine dinucleotide phosphate => Acetate + 2 H+ + Nicotinamide adenine dinucleotide phosphate - reduced  (cytosol)
   Genes: WP_018159963.1

10. 3-(3-hydroxy-phenyl)propionate hydroxylase (3HPPPNH), EC 1.14.13.127
   3-(3-hydroxy-phenyl)propionate + H+ + Nicotinamide adenine dinucleotide - reduced + O2 => 3-(2,3-Dihydroxyphenyl)propanoate + H2O + Nicotinamide adenine dinucleotide  (cytosol)
   Genes: WP_018158779.1

11. 2,3-dihydroxypheylpropionate 1,2-dioxygenase (HPPPNDO), EC 1.13.11.16
   3-(2,3-Dihydroxyphenyl)propanoate + O2 => H+ + 2-Hydroxy-6-oxonona-2,4-diene-1,9-dioate  (cytosol)

12. 2-hydroxy-6-ketonona-2,4-dienedioic acid hydrolase (HKNDDH), EC 3.7.1.14
   H2O + 2-Hydroxy-6-oxonona-2,4-diene-1,9-dioate => H+ + 2-Oxopent-4-enoate + Succinate  (cytosol)
   Genes: WP_018158780.1

13. Propanoyl-CoA: succinate CoA-transferase (PPCSCT), EC 2.8.3.1
   Propanoyl-CoA + Succinate => Propionate (n-C3:0) + Succinyl-CoA  (cytosol)
   Genes: WP_018161575.1

14. Acetate-CoA ligase (ADP-forming) (ACCOAL), EC 6.2.1.13
   ATP + Coenzyme A + Propionate (n-C3:0) => ADP + Phosphate + Propanoyl-CoA  (cytosol)
   Genes: WP_018158594.1

15. Pyruvate synthase (POR3b)
   2-Oxobutanoate + Coenzyme A + Ferredoxin (oxidized form 4:2) <=> CO2 + H+ + Propanoyl-CoA + Ferredoxin (reduced form 4:2)  (cytosol)

16. 3-methyl-2-oxopentanoate dehydrogenase (ferredoxin) (VOR3b)
   (S)-3-Methyl-2-oxopentanoate + Coenzyme A + Ferredoxin (oxidized form 4:2) <=> CO2 + H+ + 2-Methylbutanoyl-CoA + Ferredoxin (reduced form 4:2)  (cytosol)

17. Methylmalonyl-CoA mutase (MMM2), EC 5.4.99.2
   Succinyl-CoA => (R)-Methylmalonyl-CoA  (cytosol)
   Genes: WP_018162470.1 and WP_040631888.1

18. Methylmalonyl-CoA epimerase (MME), EC 5.1.99.1
   (R)-Methylmalonyl-CoA <=> (S)-Methylmalonyl-CoA  (cytosol)
   Genes: WP_018160994.1 or WP_018161617.1

19. Methylmalonyl-CoA decarboxylase (MMCD), EC 4.1.1.9
   H+ + (S)-Methylmalonyl-CoA => CO2 + Propanoyl-CoA  (cytosol)

20. 5-dehydro-D-gluconate reductase (5DGLCNR), EC 1.1.1.69
   5-Dehydro-D-gluconate + H+ + Nicotinamide adenine dinucleotide phosphate - reduced <=> D-Gluconate + Nicotinamide adenine dinucleotide phosphate  (cytosol)
   Genes: WP_018158544.1 or WP_018162014.1

21. Gluconokinase (GNK), EC 2.7.1.12
   ATP + D-Gluconate => 6-Phospho-D-gluconate + ADP + H+  (cytosol)
   Genes: WP_018163258.1

22. N-acetylglucosamine-6-phosphate deacetylase (AGDC), EC 3.5.1.25
   N-Acetyl-D-glucosamine 6-phosphate + H2O => Acetate + D-Glucosamine 6-phosphate  (cytosol)
   Genes: WP_018161904.1

23. Alcohol dehydrogenase (glycerol) (ALCD19), EC 1.1.1.72
   D-Glyceraldehyde + H+ + Nicotinamide adenine dinucleotide - reduced <=> Glycerol + Nicotinamide adenine dinucleotide  (cytosol)
   Genes: WP_018161971.1

24. Glycerol kinase (GLYK), EC 2.7.1.30
   ATP + Glycerol => ADP + Glycerol 3-phosphate + H+  (cytosol)
   Genes: WP_018163373.1

25. Glycerol-3-phosphatase (G3PT), EC 3.1.3.21
   Glycerol 3-phosphate + H2O => Glycerol + Phosphate  (cytosol)
   Genes: WP_018160265.1

26. Alcohol dehydrogenase (butanol) (ALCD4), EC 1.1.1, 1.1.1.-
   Nicotinamide adenine dinucleotide + Butanol <=> Butanal + H+ + Nicotinamide adenine dinucleotide - reduced  (cytosol)
   Genes: WP_018161971.1

27. Aldehyde dehydrogenase (butanal, NAD) (ALDD4)
   Butanal + H2O + Nicotinamide adenine dinucleotide => Butyrate (n-C4:0) + 2 H+ + Nicotinamide adenine dinucleotide - reduced  (cytosol)
   Genes: WP_018162074.1

28. Aldehyde dehydrogenase (phenylacetaldehyde, NAD) (ALDD19xr), EC 1.2.1.5
   H2O + Nicotinamide adenine dinucleotide + Phenylacetaldehyde <=> 2 H+ + Nicotinamide adenine dinucleotide - reduced + Phenylacetic acid  (cytosol)
   Genes: WP_051090892.1

29. Aldehyde dehydrogenase (propanal, NADP) (ALDD3y)
   H2O + Nicotinamide adenine dinucleotide phosphate + Propanal => 2 H+ + Nicotinamide adenine dinucleotide phosphate - reduced + Propionate (n-C3:0)  (cytosol)
   Genes: WP_018159963.1

30. 3,5-cyclic-nucleotide phosphodiesterase (CDGUNPD)
   H2O + Cyclic diguanosine monophosphate => H+ + 5-Phosphoguanylyl(3->5)guanosine  (cytosol)
   Genes: WP_018158886.1 or WP_018160902.1 or WP_018161009.1 or WP_018161013.1 or WP_018161324.1 or WP_018162557.1 or WP_026306356.1 or WP_026306444.1

31. D(-)-tartrate dehydratase (DTARTD), EC 4.2.1.81
   D-tartrate => H2O + Oxaloacetate  (cytosol)
   Genes: WP_018162400.1

32. Formyl-CoA Transferase (FORCT), EC 2.8.3.16
   Formyl-CoA + Oxalate <=> Formate + Oxalyl-CoA  (cytosol)
   Genes: WP_018159687.1

33. Fructose-1-phosphate kinase (FRUK), EC 2.7.1.56
   ATP + D-Fructose 1-phosphate => ADP + D-Fructose 1,6-bisphosphate + H+  (cytosol)
   Genes: WP_018161521.1

34. Galactokinase (GALKr), EC 2.7.1.6
   ATP + D-Galactose <=> ADP + Alpha-D-Galactose 1-phosphate + H+  (cytosol)

35. Aldose-1-epimerase (GALM2pp), EC 5.1.3.3
   Beta D-Galactose => D-Galactose  (periplasm)
   Genes: WP_081628900.1

36. Galactitol-1-phosphate dehydrogenase (GLTPD), EC 1.1.1.251, 1.1.1.
   Galactitol 1-phosphate + Nicotinamide adenine dinucleotide <=> H+ + Nicotinamide adenine dinucleotide - reduced + D-Tagatose 6-phosphate  (cytosol)
   Genes: WP_018160768.1

37. Phosphofructokinase (PFK_2), EC 2.7.1.56
   ATP + D-Tagatose 6-phosphate => ADP + H+ + D-Tagatose 1,6-biphosphate  (cytosol)
   Genes: WP_018161521.1

38. Tagatose-bisphosphate aldolase (TGBPA), EC 4.1.2.40
   D-Tagatose 1,6-biphosphate <=> Dihydroxyacetone phosphate + Glyceraldehyde 3-phosphate  (cytosol)

39. Hydroxypyruvate isomerase (HPYRI), EC 5.3.1.22
   Hydroxypyruvate <=> 2-Hydroxy-3-oxopropanoate  (cytosol)
   Genes: WP_018161762.1

40. Hydroxypyruvate reductase (NADH) (HPYRRx), EC 1.1.1.81
   H+ + Hydroxypyruvate + Nicotinamide adenine dinucleotide - reduced => (R)-Glycerate + Nicotinamide adenine dinucleotide  (cytosol)
   Genes: WP_018159474.1

41. Hydroxypyruvate reductase (NADPH) (HPYRRy), EC 1.1.1.81
   H+ + Hydroxypyruvate + Nicotinamide adenine dinucleotide phosphate - reduced => (R)-Glycerate + Nicotinamide adenine dinucleotide phosphate  (cytosol)
   Genes: WP_018159474.1

42. Lactaldehyde dehydrogenase (LCADi), EC 1.2.1.22
   H2O + L-Lactaldehyde + Nicotinamide adenine dinucleotide => 2 H+ + L-Lactate + Nicotinamide adenine dinucleotide - reduced  (cytosol)
   Genes: WP_018159963.1 or WP_018162074.1

43. Maltodextrin phosphorylase (maltohexaose) (MLTP2), EC 2.4.1.1
   Maltohexaose + Phosphate <=> D-Glucose 1-phosphate + Maltopentaose  (cytosol)

44. Phosphoglucomutase (PGMT), EC 5.4.2.5
   D-Glucose 1-phosphate <=> D-Glucose 6-phosphate  (cytosol)
   Genes: WP_081628788.1

45. Alpha,alpha-trehalose-phosphate synthase (UDP-forming) (TRE6PS), EC 2.4.1.15
   D-Glucose 6-phosphate + UDPglucose => H+ + Alpha,alpha'-Trehalose 6-phosphate + UDP  (cytosol)
   Genes: WP_018160438.1

46. Trehalose-phosphatase (TRE6PP), EC 3.1.3.12
   H2O + Alpha,alpha'-Trehalose 6-phosphate => Phosphate + Trehalose  (cytosol)
   Genes: WP_026306361.1 or (WP_018160780.1 and WP_026306361.1)

47. Maltose trehalose isomerase (MTI), EC 5.4.99.16
   Trehalose <=> Maltose  (cytosol)
   Genes: WP_018161003.1

48. Amylomaltase (maltohexaose) (AMALT4), EC 2.4.1.25
   Maltose + Maltohexaose => D-Glucose + Maltoheptaose  (cytosol)

49. Ring 1,2-phenylacetyl-CoA epoxidase (NADPH) (PACCOAE)
   H+ + Nicotinamide adenine dinucleotide phosphate - reduced + O2 + Phenylacetyl-CoA => H2O + Nicotinamide adenine dinucleotide phosphate + Ring 1,2-epoxyphenylacetyl-CoA  (cytosol)

50. Ring 1,2-epoxyphenylacetyl-CoA isomerase (oxepin-CoA forming) (REPHACCOAI)
   Ring 1,2-epoxyphenylacetyl-CoA <=> 2-oxepin-2(3H)-ylideneacetyl-CoA  (cytosol)
   Genes: WP_018161369.1

51. Oxepin-CoA hydrolase/ 3-oxo-5,6-dehydrosuberyl-CoA semialdehyde dehydrogenase (NADP+) (OXCOAHDH)
   2-oxepin-2(3H)-ylideneacetyl-CoA + 2 H2O + Nicotinamide adenine dinucleotide phosphate => 3-oxo-5,6-dehydrosuberyl-CoA + 2 H+ + Nicotinamide adenine dinucleotide phosphate - reduced  (cytosol)
   Genes: WP_026306550.1

52. 3-oxo-5,6-dehydrosuberyl-CoA thiolase (OXDHCOAT), EC 2.3.1.223
   3-oxo-5,6-dehydrosuberyl-CoA + Coenzyme A => 2,3-dehydroadipyl-CoA + Acetyl-CoA  (cytosol)
   Genes: WP_018161369.1 and WP_018161373.1

53. 2,3-dehydroadipyl-CoA hydratase (DHACOAH), EC 4.2.1.17
   2,3-dehydroadipyl-CoA + H2O <=> (3S)-3-Hydroxyadipyl-CoA  (cytosol)
   Genes: WP_018160313.1 or WP_018161838.1 or WP_040630029.1

54. 3-hydroxyadipyl-CoA dehydrogenase (NAD+) (HADPCOADH3), EC 1.1.1.35
   (3S)-3-Hydroxyadipyl-CoA + Nicotinamide adenine dinucleotide <=> H+ + Nicotinamide adenine dinucleotide - reduced + 3-Oxoadipyl-CoA  (cytosol)

55. Phosphoglycolate phosphatase (PGLYCP), EC 3.1.3.18
   2-Phosphoglycolate + H2O => Glycolate + Phosphate  (cytosol)
   Genes: WP_018160911.1 or WP_018161972.1

56. Glycolate oxidase (GLYCTO2)
   Glycolate + Ubiquinone-8 => Glyoxylate + Ubiquinol-8  (cytosol)
   Genes: WP_081628747.1

57. Glycolate oxidase (GLYCTO3)
   Glycolate + Menaquinone 8 => Glyoxylate + Menaquinol 8  (cytosol)
   Genes: WP_081628747.1

58. Glycolate oxidase (GLYCTO4)
   2-Demethylmenaquinone 8 + Glycolate => 2-Demethylmenaquinol 8 + Glyoxylate  (cytosol)
   Genes: WP_081628747.1

59. Phosphomannomutase (PMANM), EC 5.4.2.8
   D-Mannose 1-phosphate <=> D-Mannose 6-phosphate  (cytosol)
   Genes: WP_018163294.1 or WP_018163471.1 or WP_081629021.1

60. Mannose-6-phosphate isomerase (MAN6PI), EC 5.3.1.8
   D-Mannose 6-phosphate <=> D-Fructose 6-phosphate  (cytosol)
   Genes: WP_018158954.1 or WP_018163292.1

61. D-fructose 6-phosphate phosphatase (F6PP)
   D-Fructose 6-phosphate + H2O => D-Fructose + Phosphate  (cytosol)
   Genes: WP_018160265.1

62. Hexokinase (D-fructose:ATP) (HEX7), EC 2.7.1.4
   ATP + D-Fructose => ADP + D-Fructose 6-phosphate + H+  (cytosol)

63. Mannose 6-phosphate phosphatase (MN6PP)
   H2O + D-Mannose 6-phosphate => D-Mannose + Phosphate  (cytosol)
   Genes: WP_018160265.1 or WP_018161646.1

64. Hexokinase (D-mannose:ATP) (HEX4), EC 2.7.1.7
   ATP + D-Mannose => ADP + H+ + D-Mannose 6-phosphate  (cytosol)

65. Phosphopentomutase 2 (deoxyribose) (PPM2), EC 5.4.2.7
   2-Deoxy-D-ribose 1-phosphate <=> 2-Deoxy-D-ribose 5-phosphate  (cytosol)

66. Deoxyribose-phosphate aldolase (DRPA), EC 4.1.2.4
   2-Deoxy-D-ribose 5-phosphate => Acetaldehyde + Glyceraldehyde 3-phosphate  (cytosol)
   Genes: WP_018158744.1

67. Taurine dioxygenase (TAUDO), EC 1.14.11.17
   2-Oxoglutarate + O2 + Taurine => Aminoacetaldehyde + CO2 + H+ + Sulfite + Succinate  (cytosol)
   Genes: WP_018159481.1

68. UDPglucose 4-epimerase (UDPG4E), EC 5.1.3.2
   UDPglucose <=> UDPgalactose  (cytosol)
   Genes: WP_018158721.1 or WP_018158844.1 or WP_018160799.1 or WP_018162597.1 or WP_018163308.1

69. Ribose 5-phosphate phosphatase (R5PP)
   H2O + Alpha-D-Ribose 5-phosphate => Phosphate + D-Ribose  (cytosol)
   Genes: WP_018160265.1

70. Ribokinase (RBK), EC 2.7.1.15
   ATP + D-Ribose => ADP + H+ + Alpha-D-Ribose 5-phosphate  (cytosol)
   Genes: WP_018161263.1

Genes: WP_018158568.1, WP_018158779.1, WP_018158544.1, WP_018162014.1, WP_018158594.1, WP_018161904.1, WP_018161971.1, WP_051090892.1, WP_018158553.1, WP_018159217.1, WP_018159963.1, WP_018161979.1, WP_018162074.1, WP_018162897.1, WP_026306046.1, WP_018158886.1, WP_018160902.1, WP_018161009.1, WP_018161013.1, WP_018161324.1, WP_018162557.1, WP_026306356.1, WP_026306444.1, WP_018160313.1, WP_018161838.1, WP_040630029.1, WP_018158744.1, WP_018162400.1, WP_018160265.1, WP_018159687.1, WP_018161521.1, WP_081628900.1, WP_018160768.1, WP_081628747.1, WP_018163373.1, WP_018163258.1, WP_018158780.1, WP_018158776.1, WP_018161762.1, WP_018159474.1, WP_018158954.1, WP_018163292.1, WP_018160994.1, WP_018161617.1, WP_018162470.1, WP_040631888.1, WP_018161646.1, WP_018161003.1, WP_018158778.1, WP_026306550.1, WP_018161369.1, WP_018161373.1, WP_018160911.1, WP_018161972.1, WP_081628788.1, WP_018163294.1, WP_018163471.1, WP_081629021.1, WP_018161575.1, WP_018161263.1, WP_018159481.1, WP_026306361.1, WP_018160780.1, WP_018160438.1, WP_018158721.1, WP_018158844.1, WP_018160799.1, WP_018162597.1, WP_018163308.1